DNA damage response > homologous recombination repair (HR) > Smc5-Smc6 complex > NSE1-NSE3-NSE4 subcomplex > Kleisin-like bridging component NSE4
Fragaria vesca, MapMan bin assignment (PLAZA 5.0)

Identifier: 14.3.6.2.1
Parent bin: DNA damage response > homologous recombination repair (HR) > Smc5-Smc6 complex > NSE1-NSE3-NSE4 subcomplex

Genes assigned to this bin (3):
- FvH4_3g44140
- FvH4_3g44150
- FvH4_6g22450
